S-adenosylmethioninamine biosynthesis in Pogonomyrmex barbatus

Class: Amine and polyamine biosynthesis. Proteins placed by automatic annotation (unreviewed entries).

Sub-pathway: S-adenosylmethioninamine from S-adenosyl-L-methionine
Step 1 of 1: adenosylmethionine decarboxylase (EC 4.1.1.50). Genes: LOC105426451 (A0A6I9W2M0)
  S-adenosyl-L-methionine + H(+) = S-adenosyl 3-(methylsulfanyl)propylamine + CO2 [RHEA:15981]
